EMBL GEMs Sodalis praecaptivus HS1: Tyrosine, Tryptophan, and Phenylalanine Metabolism
Organism: Sodalis praecaptivus HS1
20 reactions and 34 genes.
The model file names no subsystems; reactions are grouped by the subsystem or pathway that their identifiers have in BiGG, VMH, KEGG or MetaCyc, so a group may be only a fragment of its pathway.

- D-Erythrose 4-phosphate + H2O + Phosphoenolpyruvate => 2-Dehydro-3-deoxy-D-arabino-heptonate 7-phosphate + Phosphate in the cytosol. 3-deoxy-D-arabino-heptulosonate 7-phosphate synthetase (EC 2.5.1.54), encoded by WP_025422245.1 or WP_025422922.1 or WP_025423316.1.
- 2-Dehydro-3-deoxy-D-arabino-heptonate 7-phosphate => 3-Dehydroquinate + Phosphate in the cytosol. 3-dehydroquinate synthase (EC 4.2.3.4), encoded by WP_025420640.1 or WP_025424491.1.
- 3-Dehydroquinate => 3-Dehydroshikimate + H2O in the cytosol. 3-dehydroquinate dehydratase, irreversible (EC 4.2.1.10), encoded by WP_025422381.1 or WP_025423844.1 or WP_025424414.1.
- 3-Dehydroshikimate + H+ + NADPH <=> NADP+ + Shikimate in the cytosol. Shikimate dehydrogenase (EC 1.1.1.282), encoded by WP_025420707.1 or WP_025421174.1 or WP_025423423.1.
- ATP + Shikimate => ADP + H+ + Shikimate 5-phosphate in the cytosol. Shikimate kinase (EC 2.7.1.71), encoded by WP_025420639.1 or WP_025423192.1.
- Phosphoenolpyruvate + Shikimate 5-phosphate <=> 5-O-(1-Carboxyvinyl)-3-phosphoshikimate + Phosphate in the cytosol. 3-phosphoshikimate 1-carboxyvinyltransferase (EC 2.5.1.19), encoded by WP_025422806.1.
- 5-O-(1-Carboxyvinyl)-3-phosphoshikimate => Chorismate + Phosphate in the cytosol. Chorismate synthase (EC 4.2.3.5), encoded by WP_025421500.1.
- Chorismate + L-Glutamine => Anthranilate + L-Glutamate + H+ + Pyruvate in the cytosol. Anthranilate synthase (EC 4.1.3.27), encoded by WP_025422035.1 and WP_025422037.1.
- Anthranilate + 5-Phospho-alpha-D-ribose 1-diphosphate => Diphosphate + N-(5-Phospho-D-ribosyl)anthranilate in the cytosol. Anthranilate phosphoribosyltransferase (EC 2.4.2.18), encoded by WP_025422035.1 or WP_025422864.1.
- N-(5-Phospho-D-ribosyl)anthranilate => 1-(2-Carboxyphenylamino)-1-deoxy-D-ribulose 5-phosphate in the cytosol. Phosphoribosylanthranilate isomerase (irreversible) (EC 5.3.1.24), encoded by WP_025422034.1.
- 1-(2-Carboxyphenylamino)-1-deoxy-D-ribulose 5-phosphate + H+ => C'-(3-Indolyl)-glycerol 3-phosphate + CO2 + H2O in the cytosol. Indole-3-glycerol-phosphate synthase (EC 4.1.1.48), encoded by WP_025422034.1.
- C'-(3-Indolyl)-glycerol 3-phosphate + L-Serine => Glyceraldehyde 3-phosphate + H2O + L-Tryptophan in the cytosol. Tryptophan synthase (indoleglycerol phosphate) (EC 4.2.1.20), encoded by WP_025422032.1 and WP_025422033.1.
- C'-(3-Indolyl)-glycerol 3-phosphate => Glyceraldehyde 3-phosphate + Indole in the cytosol. Tryptophan synthase (indoleglycerol phosphate) (EC 4.2.1.20), encoded by WP_025422032.1 and WP_025422033.1.
- Indole + L-Serine => H2O + L-Tryptophan in the cytosol. Tryptophan synthase (indole) (EC 4.2.1.20), encoded by WP_025422032.1 and WP_025422033.1.
- 2-Oxoglutarate + L-Phenylalanine <=> L-Glutamate + Phenylpyruvate in the cytosol. Phenylalanine transaminase (EC 2.6.1.9), encoded by WP_025420313.1 or WP_025420542.1 or WP_025420836.1 or WP_025421735.1 or WP_025421745.1 or WP_025421947.1 or WP_025422339.1 or WP_025422789.1 or WP_025423298.1 or WP_025423960.1 or WP_025424244.1.
- 2-Oxoglutarate + L-Tyrosine <=> 3-(4-Hydroxyphenyl)pyruvate + L-Glutamate in the cytosol. Tyrosine transaminase (EC 2.6.1.1, 2.6.1.5, 2.6.1.57), encoded by WP_025420313.1 or WP_025420836.1 or WP_025421735.1 or WP_025421745.1 or WP_025421947.1 or WP_025422339.1 or WP_025422789.1 or WP_025423298.1 or WP_025423960.1.
- Chorismate => Prephenate in the cytosol. Chorismate mutase (EC 5.4.99.5), encoded by WP_025423314.1 or WP_025423315.1.
- NAD+ + Prephenate => 3-(4-Hydroxyphenyl)pyruvate + CO2 + NADH in the cytosol. Prephenate dehydrogenase (EC 1.3.1.12), encoded by WP_025423315.1.
- H+ + Prephenate => CO2 + H2O + Phenylpyruvate in the cytosol. Prephenate dehydratase (EC 4.2.1.91), encoded by WP_025423314.1.
- H2O + Phosphotyrosine => Phosphate + L-Tyrosine in the periplasm. Phospho-L-tyrosine phosphatase (periplasmic), no gene assigned.

Genes: WP_025422035.1, WP_025422864.1, WP_025422037.1, WP_025423314.1, WP_025423315.1, WP_025421500.1, WP_025422245.1, WP_025422922.1, WP_025423316.1, WP_025420640.1, WP_025424491.1, WP_025422381.1, WP_025423844.1, WP_025424414.1, WP_025422034.1, WP_025420313.1, WP_025420542.1, WP_025420836.1, WP_025421735.1, WP_025421745.1, WP_025421947.1, WP_025422339.1, WP_025422789.1, WP_025423298.1, WP_025423960.1, WP_025424244.1, WP_025422806.1, WP_025420707.1, WP_025421174.1, WP_025423423.1, WP_025420639.1, WP_025423192.1, WP_025422032.1, WP_025422033.1